DNA damage response > homologous recombination repair (HR) > Smc5-Smc6 complex > NSE5-NSE6 subcomplex > component NSE6/SNI1
Trochodendron aralioides, MapMan bin assignment (PLAZA 5.0)

Identifier: 14.3.6.3.2
Parent bin: DNA damage response > homologous recombination repair (HR) > Smc5-Smc6 complex > NSE5-NSE6 subcomplex

Genes assigned to this bin (1):
- TAR626G0253
